A KEGG organism pathway
Organism: Mustela putorius furo (domestic ferret) (Eukaryotes > Animals > Mammals > Carnivora)
Derived from the reference map by orthology, which does not show that the pathway is active here.

Interactions and regulation (reference wiring, genes placed by orthology):
101689041 [MHC1] group (101689041 [MHC1], 101690568 [MHC1], 101693321 [MHC1], 101693860 [MHC1], 106004724 [MHC1]) activates 101690739 [TRAV]/101686008 [TRBV].
CD80/CD86 activates CD28.
FASLG activates FAS.
101670362 [MHC2] group (101670362 [MHC2], 101671551 [MHC2], 101673877 [MHC2], 101674777 [MHC2], 101675687 [MHC2], 101677272 [MHC2], 101678035 [MHC2], 101678178 [MHC2], 101682907 [MHC2], 101683191 [MHC2], 101683501 [MHC2], 101684722 [MHC2], 101690706 [MHC2], 101691795 [MHC2], 101692125 [MHC2], 106003441 [MHC2]) activates 101690739 [TRAV]/101686008 [TRBV].
CD40LG activates CD40.

Genes:
101693455: granzyme B [K01353; EC 3.4.21.79]
TNF (101687148): tumor necrosis factor isoform X1 [K03156]
CD40 (101674384): tumor necrosis factor receptor superfamily member 5 [K03160]
CD40LG (101681499): CD40 ligand [K03161]
FASLG (101687517): tumor necrosis factor ligand superfamily member 6 [K04389]
FAS (101677976): tumor necrosis factor receptor superfamily member 6 isoform X1 [K04390]
IFNG (101693741): interferon gamma [K04687]
IL12A (101689314): interleukin-12 subunit alpha [K05406]
CD80 (101673746): T-lymphocyte activation antigen CD80 [K05412]
CD86 (101686613): T-lymphocyte activation antigen CD86 isoform X1 [K05413]
IL12B (101676232): interleukin-12 subunit beta [K05425]
IL5 (101688037): interleukin-5 [K05428]
IL2 (101674110): interleukin-2 [K05429]
IL4 (101686417): interleukin-4 [K05430]
IL10 (101672145): interleukin-10 [K05443]
CD28 (101689176): T-cell-specific surface glycoprotein CD28 isoform X1 [K06470]
101689041: MHC class I antigen [K06751]
101690568: MHC class I antigen [K06751]
101693321: MHC class I antigen [K06751]
101693860: MHC class I antigen [K06751]
106004724: MHC class I antigen [K06751]
101670362: MHC class II antigen [K06752]
101671551: MHC class II antigen [K06752]
101673877: MHC class II antigen [K06752]
101674777: MHC class II antigen [K06752]
101675687: MHC class II antigen [K06752]
101677272: MHC class II antigen [K06752]
101678035: MHC class II antigen [K06752]
101678178: MHC class II antigen [K06752]
101682907: MHC class II antigen [K06752]
101683191: MHC class II antigen [K06752]
101683501: MHC class II antigen [K06752]
101684722: MHC class II antigen [K06752]
101690706: MHC class II antigen [K06752]
101691795: MHC class II antigen [K06752]
101692125: MHC class II antigen [K06752]
106003441: MHC class II antigen [K06752]
PRF1 (101688524): perforin-1 isoform X1 [K07818]
101690739: T cell receptor alpha chain V region [K10784]
101686008: T-cell receptor beta chain V region [K10785]

The pathway described above: Allograft rejection - Mustela putorius furo (domestic ferret)
KEGG pathway mpuf05330
Class: Human Diseases > Immune disease
